Pathway: Cysteine and methionine metabolism - Pyricularia oryzae
KEGG pathway mgr00270
Organism: Pyricularia oryzae (Eukaryotes > Fungi > Ascomycetes > Sordariomycetes)
Projected from a reference pathway through KEGG orthologs, so not all of it need apply to this organism.
Class: Metabolism > Amino acid metabolism

Methionine salvage pathway (module M00034, complete in this genome):
(1) L-Methionine => S-Adenosyl-L-methionine. Orthophosphate + Diphosphate + S-Adenosyl-L-methionine <=> ATP + L-Methionine + H2O (R00177, EC 2.5.1.6). Catalysed by S-adenosylmethionine synthetase: MGG_00383.
(2) S-Adenosyl-L-methionine => S-Adenosylmethioninamine. S-Adenosyl-L-methionine + H+ <=> S-Adenosylmethioninamine + CO2 (R00178, EC 4.1.1.50). Catalysed by S-adenosylmethionine decarboxylase: MGG_14297.
(3) S-Adenosylmethioninamine => 5'-Methylthioadenosine. S-Adenosylmethioninamine + Putrescine <=> 5'-Methylthioadenosine + Spermidine (R01920, EC 2.5.1.16). Catalysed by spermidine synthase: MGG_06197.
(4) 5'-Methylthioadenosine => 5-Methylthio-D-ribose. Reaction R01401. No gene is listed for this step.
(5) 5-Methylthio-D-ribose => S-Methyl-5-thio-D-ribose 1-phosphate. Reaction R04143. No gene is listed for this step.
- Alternative to steps 4-5: 5'-Methylthioadenosine => S-Methyl-5-thio-D-ribose 1-phosphate. 5'-Methylthioadenosine + Orthophosphate <=> Adenine + S-Methyl-5-thio-D-ribose 1-phosphate (R01402, EC 2.4.2.28). Catalysed by 5'-methylthioadenosine phosphorylase: MGG_06498.
(6) S-Methyl-5-thio-D-ribose 1-phosphate <=> S-Methyl-5-thio-D-ribulose 1-phosphate (R04420, EC 5.3.1.23). Catalysed by methylthioribose-1-phosphate isomerase: MGG_14472.
(7) S-Methyl-5-thio-D-ribulose 1-phosphate => 2,3-Diketo-5-methylthiopentyl-1-phosphate. S-Methyl-5-thio-D-ribulose 1-phosphate <=> 2,3-Diketo-5-methylthiopentyl-1-phosphate + H2O (R07392, EC 4.2.1.109). Catalysed by methylthioribulose-1-phosphate dehydratase: MGG_01608.
(8) 2,3-Diketo-5-methylthiopentyl-1-phosphate => 2-Hydroxy-3-keto-5-methylthiopentenyl-1-phosphate. Reaction R07393. No gene is listed for this step.
(9) 2-Hydroxy-3-keto-5-methylthiopentenyl-1-phosphate => 1,2-Dihydroxy-5-(methylthio)pent-1-en-3-one. Reaction R07394. No gene is listed for this step.
- Alternative to steps 8-9: 2,3-Diketo-5-methylthiopentyl-1-phosphate => 1,2-Dihydroxy-5-(methylthio)pent-1-en-3-one. 2,3-Diketo-5-methylthiopentyl-1-phosphate + H2O <=> 1,2-Dihydroxy-5-(methylthio)pent-1-en-3-one + Orthophosphate (R07395, EC 3.1.3.77). Catalysed by enolase-phosphatase E1: MGG_10183.
(10) 1,2-Dihydroxy-5-(methylthio)pent-1-en-3-one => 4-Methylthio-2-oxobutanoic acid. 1,2-Dihydroxy-5-(methylthio)pent-1-en-3-one + Oxygen <=> 4-Methylthio-2-oxobutanoic acid + Formate (R07364, EC 1.13.11.54). Catalysed by 1,2-dihydroxy-3-keto-5-methylthiopentene dioxygenase: MGG_06443.
(11) 4-Methylthio-2-oxobutanoic acid => L-Methionine. Reaction R07396 or R12507. No gene is listed for this step.

Methionine biosynthesis, aspartate => homoserine => methionine (module M00017, complete in this genome):
(1) L-Aspartate => 4-Phospho-L-aspartate. ATP + L-Aspartate <=> ADP + 4-Phospho-L-aspartate (R00480, EC 2.7.2.4). Catalysed by aspartate kinase: MGG_11805.
(2) 4-Phospho-L-aspartate => L-Aspartate 4-semialdehyde. L-Aspartate 4-semialdehyde + Orthophosphate + NADP+ <=> 4-Phospho-L-aspartate + NADPH + H+ (R02291, EC 1.2.1.11). Catalysed by aspartate-semialdehyde dehydrogenase: MGG_03051.
(3) L-Aspartate 4-semialdehyde <=> L-Homoserine. L-Homoserine + NAD+ <=> L-Aspartate 4-semialdehyde + NADH + H+ (R01773, EC 1.1.1.3). Catalysed by homoserine dehydrogenase: MGG_11450. Alternatively: L-Homoserine + NADP+ <=> L-Aspartate 4-semialdehyde + NADPH + H+ (R01775, EC 1.1.1.3). Catalysed by homoserine dehydrogenase: MGG_11450.
(4) L-Homoserine <=> O-Succinyl-L-homoserine. Succinyl-CoA + L-Homoserine <=> CoA + O-Succinyl-L-homoserine (R01777, EC 2.3.1.46). Catalysed by homoserine O-acetyltransferase/O-succinyltransferase: MGG_01469.
(5) O-Succinyl-L-homoserine => L-Cystathionine. O-Succinyl-L-homoserine + L-Cysteine <=> L-Cystathionine + Succinate (R03260, EC 2.5.1.48). Catalysed by cystathionine gamma-synthase: MGG_03583, MGG_09292.
(6) From the product of step 3: L-Homoserine => O-Phospho-L-homoserine. ATP + L-Homoserine <=> ADP + O-Phospho-L-homoserine (R01771, EC 2.7.1.39). Catalysed by homoserine kinase: MGG_09550.
(7) O-Phospho-L-homoserine => L-Cystathionine. Reaction R13363. No gene is listed for this step.
(8) L-Cystathionine => L-Homocysteine. L-Cystathionine + H2O <=> L-Homocysteine + Ammonia + Pyruvate (R01286, EC 4.4.1.13). Catalysed by cysteine-S-conjugate beta-lyase: MGG_07074.
(9) L-Homocysteine => L-Methionine. 5-Methyltetrahydropteroyltri-L-glutamate + L-Homocysteine <=> Tetrahydropteroyltri-L-glutamate + L-Methionine (R04405, EC 2.1.1.14). Catalysed by 5-methyltetrahydropteroyltriglutamate--homocysteine methyltransferase: MGG_06712.

Methionine degradation (module M00035, complete in this genome):
(1) L-Methionine => S-Adenosyl-L-methionine. Reaction R00177 (MGG_00383), as in step 1 of module M00034.
(2) S-Adenosyl-L-methionine => S-Adenosyl-L-homocysteine. S-Adenosyl-L-methionine + DNA cytosine <=> S-Adenosyl-L-homocysteine + 5-Methylcytosine in DNA (R04858, EC 2.1.1.37). Catalysed by DNA (cytosine-5)-methyltransferase 1: MGG_00889, MGG_02795.
(3) S-Adenosyl-L-homocysteine => L-Homocysteine. S-Adenosyl-L-homocysteine + H2O <=> Adenosine + L-Homocysteine (R00192, EC 3.13.2.1). Catalysed by adenosylhomocysteinase: MGG_05155.
(4) L-Serine + L-Homocysteine => L-Cystathionine. L-Serine + L-Homocysteine <=> L-Cystathionine + H2O (R01290, EC 4.2.1.22). Catalysed by cystathionine beta-synthase: MGG_07384.

Further reactions:
- L-Cystathionine <=> L-Cysteine. L-Cystathionine + H2O <=> L-Cysteine + Ammonia + 2-Oxobutanoate (R01001, EC 4.4.1.1). Catalysed by cystathionine gamma-lyase: MGG_10380.
- O-Acetyl-L-serine + Hydrogen sulfide => L-Cysteine. O-Acetyl-L-serine + Hydrogen sulfide <=> L-Cysteine + Acetate (R00897, EC 2.5.1.47). Catalysed by cysteine synthase: MGG_06466, MGG_13510; O-acetylhomoserine/O-acetylserine sulfhydrylase: MGG_07195.
- 1,2-Dihydroxy-5-(methylthio)pent-1-en-3-one => 3-(Methylthio)propanoate. 1,2-Dihydroxy-5-(methylthio)pent-1-en-3-one + Oxygen <=> 3-(Methylthio)propanoate + Formate + CO (R07363, EC 1.13.11.53). Catalysed by 1,2-dihydroxy-3-keto-5-methylthiopentene dioxygenase: MGG_06443.
- L-Homocysteine => L-Methionine. S-Methyl-L-methionine + L-Homocysteine <=> 2 L-Methionine (R11063, EC 2.1.1.10). Catalysed by homocysteine S-methyltransferase: MGG_04215.
- L-Homoserine => O-Acetyl-L-homoserine. Acetyl-CoA + L-Homoserine <=> CoA + O-Acetyl-L-homoserine (R01776, EC 2.3.1.31). Catalysed by homoserine O-acetyltransferase/O-succinyltransferase: MGG_01469.
- O-Acetyl-L-homoserine => L-Homocysteine. O-Acetyl-L-homoserine + Thiosulfate + Thioredoxin + H+ <=> L-Homocysteine + Sulfite + Thioredoxin disulfide + Acetate (R02026). Catalysed by cystathionine gamma-synthase: MGG_03583, MGG_09292.
- O-Acetyl-L-homoserine => L-Cystathionine. O-Acetyl-L-homoserine + L-Cysteine <=> L-Cystathionine + Acetate (R03217, EC 2.5.1.48). Catalysed by cystathionine gamma-synthase: MGG_03583, MGG_09292.
- O-Succinyl-L-homoserine => 2-Oxobutanoate. O-Succinyl-L-homoserine + H2O <=> 2-Oxobutanoate + Succinate + Ammonia (R00999, EC 2.5.1.48). Catalysed by cystathionine gamma-synthase: MGG_03583, MGG_09292.
- 2-Oxobutanoate <=> (S)-2-Aminobutanoate. (S)-2-Aminobutanoate + 2-Oxoglutarate <=> 2-Oxobutanoate + L-Glutamate (R10991, EC 2.6.1.42). Catalysed by branched-chain amino acid aminotransferase: MGG_02489, MGG_02125, MGG_00942.
- (S)-2-Aminobutanoate => gamma-L-Glutamyl-L-2-aminobutyrate. ATP + L-Glutamate + (S)-2-Aminobutanoate <=> ADP + Orthophosphate + gamma-L-Glutamyl-L-2-aminobutyrate (R10993, EC 6.3.2.2). Catalysed by glutamate---cysteine ligase catalytic subunit: MGG_07317; glutamate---cysteine ligase regulatory subunit: MGG_01345.
- gamma-L-Glutamyl-L-2-aminobutyrate => Ophthalmate. ATP + gamma-L-Glutamyl-L-2-aminobutyrate + Glycine <=> ADP + Orthophosphate + Ophthalmate (R10994, EC 6.3.2.3). Catalysed by glutathione synthase: MGG_06454.
- O-Succinyl-L-homoserine => L-Homocysteine. O-Succinyl-L-homoserine + Hydrogen sulfide <=> L-Homocysteine + Succinate (R01288, EC 2.5.1.48). Catalysed by cystathionine gamma-synthase: MGG_03583, MGG_09292.
- L-Cysteine <=> Pyruvate. L-Cysteine + H2O <=> Hydrogen sulfide + Pyruvate + Ammonia (R00782, EC 4.4.1.1, 4.4.1.13). Catalysed by cystathionine gamma-lyase: MGG_10380; cysteine-S-conjugate beta-lyase: MGG_07074.
- L-Cysteine => 3-Sulfino-L-alanine. L-Cysteine + Oxygen <=> 3-Sulfino-L-alanine (R00893, EC 1.13.11.20). Catalysed by cysteine dioxygenase: MGG_06095.
- 3-Sulfino-L-alanine => 3-Sulfinylpyruvate. 3-Sulfino-L-alanine + 2-Oxoglutarate <=> 3-Sulfinylpyruvate + L-Glutamate (R02619, EC 2.6.1.1). Catalysed by aspartate aminotransferase, cytoplasmic: MGG_04156, MGG_05067; aspartate aminotransferase, mitochondrial: MGG_06530.
- Mercaptopyruvate => 3-Mercaptolactate. 3-Mercaptolactate + NAD+ <=> Mercaptopyruvate + NADH + H+ (R03104, EC 1.1.1.27). Catalysed by L-lactate dehydrogenase: MGG_10453.
- Mercaptopyruvate => Pyruvate. Mercaptopyruvate + Thioredoxin <=> Hydrogen sulfide + Pyruvate + Thioredoxin disulfide (R03105, EC 2.8.1.2). Catalysed by thiosulfate/3-mercaptopyruvate sulfurtransferase: MGG_04087.
- L-Cysteine <=> Mercaptopyruvate. L-Cysteine + 2-Oxoglutarate <=> Mercaptopyruvate + Glutamate (R00896, EC 2.6.1.1). Catalysed by aspartate aminotransferase, cytoplasmic: MGG_04156, MGG_05067; aspartate aminotransferase, mitochondrial: MGG_06530.
- L-Cysteate <=> 3-Sulfopyruvate. L-Cysteate + 2-Oxoglutarate <=> 3-Sulfopyruvate + L-Glutamate (R02433, EC 2.6.1.1). Catalysed by aspartate aminotransferase, cytoplasmic: MGG_04156, MGG_05067; aspartate aminotransferase, mitochondrial: MGG_06530.
- L-Cystine => Thiocysteine. L-Cystine + H2O <=> Pyruvate + Ammonia + Thiocysteine (R02408, EC 4.4.1.1, 4.4.1.13). Catalysed by cystathionine gamma-lyase: MGG_10380; cysteine-S-conjugate beta-lyase: MGG_07074.
- L-Serine => Dehydroalanine. L-Serine <=> Dehydroalanine + H2O (R00590, EC 4.3.1.17). Catalysed by L-serine/L-threonine ammonia-lyase: MGG_17828, MGG_06950.
- O-Phospho-L-serine <=> 3-Phosphonooxypyruvate. O-Phospho-L-serine + 2-Oxoglutarate <=> 3-Phosphonooxypyruvate + L-Glutamate (R04173, EC 2.6.1.52). Catalysed by phosphoserine aminotransferase: MGG_04059.
- 3-Phosphonooxypyruvate <=> 3-Phospho-D-glycerate. 3-Phospho-D-glycerate + NAD+ <=> 3-Phosphonooxypyruvate + NADH + H+ (R01513, EC 1.1.1.95). Catalysed by D-3-phosphoglycerate dehydrogenase / 2-oxoglutarate reductase: MGG_11794, MGG_07207.
- O-Phospho-L-serine => L-Cysteine. O-Phospho-L-serine + Hydrogen sulfide <=> L-Cysteine + Orthophosphate (R07274, EC 2.5.1.47). Catalysed by cysteine synthase: MGG_06466, MGG_13510.
- 1-Aminocyclopropane-1-carboxylate => 2-Oxobutanoate. 1-Aminocyclopropane-1-carboxylate + H2O <=> 2-Oxobutanoate + Ammonia (R00997, EC 3.5.99.7). Catalysed by 1-aminocyclopropane-1-carboxylate deaminase: MGG_02812.
- L-Methionine S-oxide => L-Methionine. L-Methionine + Thioredoxin disulfide + H2O <=> L-Methionine S-oxide + Thioredoxin (R02025, EC 1.8.4.14). Catalysed by L-methionine (R)-S-oxide reductase: MGG_07330.
- (2R)-3-Sulfolactate <=> 3-Sulfopyruvate. (2R)-3-Sulfolactate + NAD+ <=> 3-Sulfopyruvate + NADH + H+ (R07136, EC 1.1.1.37). Catalysed by malate dehydrogenase: MGG_08835, MGG_09367.

Other genes on the map:
- MGG_09919: amino transferase [K00838; EC 2.6.1.57, 2.6.1.39, 2.6.1.27, 2.6.1.5]

Modules complete in this genome:
- Methionine degradation (M00035)
- Methionine salvage pathway (M00034)
- Cysteine biosynthesis, homocysteine + serine => cysteine (M00338)
- Methionine biosynthesis, aspartate => homoserine => methionine (M00017)
